Lipid IV(A) biosynthesis in Legionella massiliensis

Class: Glycolipid biosynthesis. Proteins placed by automatic annotation (unreviewed entries).

Sub-pathway: lipid IV(A) from (3R)-3-hydroxytetradecanoyl-[acyl-carrier-protein] and UDP-N-acetyl-alpha-D-glucosamine
Step 1 of 6: acyl-[acyl-carrier-protein]--UDP-N-acetylglucosamine O-acyltransferase (EC 2.3.1.129). Genes: lpxA (BN59_01054, A0A078KYC7)
  a (3R)-hydroxyacyl-[ACP] + UDP-N-acetyl-alpha-D-glucosamine = a UDP-3-O-[(3R)-3-hydroxyacyl]-N-acetyl-alpha-D-glucosamine + holo-[ACP] [RHEA:67812]
Step 2 of 6: UDP-3-O-acyl-N-acetylglucosamine deacetylase (EC 3.5.1.108). Genes: lpxC (BN59_00101, A0A078KS93)
  a UDP-3-O-[(3R)-3-hydroxyacyl]-N-acetyl-alpha-D-glucosamine + H2O = a UDP-3-O-[(3R)-3-hydroxyacyl]-alpha-D-glucosamine + acetate [RHEA:67816]
Step 4 of 6: UDP-2,3-diacylglucosamine diphosphatase (EC 3.6.1.54). Genes: lpxH (BN59_02589, A0A078L2E8)
  UDP-2-N,3-O-bis[(3R)-3-hydroxytetradecanoyl]-alpha-D-glucosamine + H2O = 2-N,3-O-bis[(3R)-3-hydroxytetradecanoyl]-alpha-D-glucosaminyl 1-phosphate + UMP + 2 H(+) [RHEA:25213]
Step 6 of 6: tetraacyldisaccharide 4'-kinase (EC 2.7.1.130). Genes: lpxK (BN59_01745, A0A078KWT8)
  a lipid A disaccharide + ATP = a lipid IVA + ADP + H(+) [RHEA:67840]
